Butanoate metabolism in cyanobacterium UCYN-A
Subsystem of Path2Models BMID000000141476, a genome-scale metabolic model of cyanobacterium UCYN-A. It holds 4 reactions and 4 genes.
The model assigns no subsystems; reactions are grouped by the KEGG pathway of their KEGG reaction, so a group may be only a fragment of its pathway. Arrows are two-way because the pipeline did not curate directions.

reaction | equation | compartment | EC | gene rule | PMID
butanal:NADP+ oxidoreductase (CoA-acylating) | H(+) + butanoyl-CoA + NADPH <=> butanal + CoA + NADP(+) | intracellular | 1.2.1.10, 1.2.1.57 | - | -
R03545 | H(+) + butanal + NADPH <=> butan-1-ol + NADP(+) | intracellular | 1.1.1.- | - | -
Acetyl-CoA:formate C-acetyltransferase | CoA + pyruvate <=> acetyl-CoA(4-) + formate | intracellular | 1.97.1.4, 2.3.1.54 | UCYN_01790 or UCYN_04240 or UCYN_06700 or UCYN_07650 | -
pyruvate:ferredoxin 2-oxidoreductase (CoA-acetylating) | H(+) + CO(2) + reduced ferredoxin + acetyl-CoA(4-) <=> CoA + oxidized ferredoxin + pyruvate | intracellular | 1.2.7.-, 1.2.7.1 | UCYN_01790 or UCYN_04240 or UCYN_06700 or UCYN_07650 | -